Organism: Granulicella tundricola MP5ACTX9. Proteins placed by automatic annotation (unreviewed entries).

Sub-pathway: IMP from 5-formamido-1-(5-phospho-D-ribosyl)imidazole-4-carboxamide
Step 1 of 1: IMP cyclohydrolase (EC 3.5.4.10); phosphoribosylaminoimidazolecarboxamide formyltransferase (EC 2.1.2.3). Genes: purH (AciX9_1198, E8X4D4)
  IMP + H2O = 5-formamido-1-(5-phospho-D-ribosyl)imidazole-4-carboxamide [RHEA:18445]
  (6R)-10-formyltetrahydrofolate + 5-amino-1-(5-phospho-beta-D-ribosyl)imidazole-4-carboxamide = 5-formamido-1-(5-phospho-D-ribosyl)imidazole-4-carboxamide + (6S)-5,6,7,8-tetrahydrofolate [RHEA:22192]

Sub-pathway: N(1)-(5-phospho-D-ribosyl)glycinamide from 5-phospho-alpha-D-ribose 1-diphosphate
Step 1 of 2: amidophosphoribosyltransferase (EC 2.4.2.14). Genes: purF (AciX9_3698, E8WVU0)
  5-phospho-beta-D-ribosylamine + L-glutamate + diphosphate = 5-phospho-alpha-D-ribose 1-diphosphate + L-glutamine + H2O [RHEA:14905]
Step 2 of 2: phosphoribosylamine--glycine ligase (EC 6.3.4.13). Genes: purD (AciX9_3433, E8X3D8)
  5-phospho-beta-D-ribosylamine + glycine + ATP = N(1)-(5-phospho-beta-D-ribosyl)glycinamide + ADP + phosphate + H(+) [RHEA:17453]

Sub-pathway: N(2)-formyl-N(1)-(5-phospho-D-ribosyl)glycinamide from N(1)-(5-phospho-D-ribosyl)glycinamide (10-formyl THF route)
Step 1 of 1: phosphoribosylglycinamide formyltransferase 1 (EC 2.1.2.2). Genes: purN (AciX9_3577, E8X4U2)
  N(1)-(5-phospho-beta-D-ribosyl)glycinamide + (6R)-10-formyltetrahydrofolate = N(2)-formyl-N(1)-(5-phospho-beta-D-ribosyl)glycinamide + (6S)-5,6,7,8-tetrahydrofolate + H(+) [RHEA:15053]

Sub-pathway: 5-amino-1-(5-phospho-D-ribosyl)imidazole from N(2)-formyl-N(1)-(5-phospho-D-ribosyl)glycinamide
Step 1 of 2: phosphoribosylformylglycinamidine synthase (EC 6.3.5.3). Genes: purL (AciX9_3699, E8WVU1), purS (AciX9_3348, E8X2Q9)
  N(2)-formyl-N(1)-(5-phospho-beta-D-ribosyl)glycinamide + L-glutamine + ATP + H2O = 2-formamido-N(1)-(5-O-phospho-beta-D-ribosyl)acetamidine + L-glutamate + ADP + phosphate + H(+) [RHEA:17129]
Step 1 of 2: phosphoribosylformylglycinamidine synthase (EC 6.3.5.3); glutaminase (EC 3.5.1.2). Genes: purQ (AciX9_1330, E8WVE4)
  N(2)-formyl-N(1)-(5-phospho-beta-D-ribosyl)glycinamide + L-glutamine + ATP + H2O = 2-formamido-N(1)-(5-O-phospho-beta-D-ribosyl)acetamidine + L-glutamate + ADP + phosphate + H(+) [RHEA:17129]
  L-glutamine + H2O = L-glutamate + NH4(+) [RHEA:15889]
Step 2 of 2: phosphoribosylformylglycinamidine cyclo-ligase (EC 6.3.3.1). Genes: purM (AciX9_3574, E8X4T9)
  2-formamido-N(1)-(5-O-phospho-beta-D-ribosyl)acetamidine + ATP = 5-amino-1-(5-phospho-beta-D-ribosyl)imidazole + ADP + phosphate + H(+) [RHEA:23032]

Sub-pathway: 5-amino-1-(5-phospho-D-ribosyl)imidazole-4-carboxylate from 5-amino-1-(5-phospho-D-ribosyl)imidazole (N5-CAIR route)
Step 1 of 2: 5-(carboxyamino)imidazole ribonucleotide synthase (EC 6.3.4.18). Genes: purK (AciX9_0027, E8X458)
  5-amino-1-(5-phospho-beta-D-ribosyl)imidazole + hydrogencarbonate + ATP = 5-carboxyamino-1-(5-phospho-D-ribosyl)imidazole + ADP + phosphate + 2 H(+) [RHEA:19317]
Step 2 of 2: 5-(carboxyamino)imidazole ribonucleotide mutase (EC 5.4.99.18). Genes: purE (AciX9_0028, E8X459)
  5-carboxyamino-1-(5-phospho-D-ribosyl)imidazole + H(+) = 5-amino-1-(5-phospho-D-ribosyl)imidazole-4-carboxylate [RHEA:13193]

Sub-pathway: 5-amino-1-(5-phospho-D-ribosyl)imidazole-4-carboxamide from 5-amino-1-(5-phospho-D-ribosyl)imidazole-4-carboxylate
Step 1 of 2: phosphoribosylaminoimidazolesuccinocarboxamide synthase (EC 6.3.2.6). Genes: purC (AciX9_2427, E8X5B6)
  5-amino-1-(5-phospho-D-ribosyl)imidazole-4-carboxylate + L-aspartate + ATP = (2S)-2-[5-amino-1-(5-phospho-beta-D-ribosyl)imidazole-4-carboxamido]succinate + ADP + phosphate + 2 H(+) [RHEA:22628]
Step 2 of 2: adenylosuccinate lyase (EC 4.3.2.2). Genes: AciX9_1358 (E8WVH0)
  (2S)-2-[5-amino-1-(5-phospho-beta-D-ribosyl)imidazole-4-carboxamido]succinate = 5-amino-1-(5-phospho-beta-D-ribosyl)imidazole-4-carboxamide + fumarate [RHEA:23920]
  N(6)-(1,2-dicarboxyethyl)-AMP = fumarate + AMP [RHEA:16853]

Pathway: IMP biosynthesis via de novo pathway (purine metabolism) in Granulicella tundricola MP5ACTX9.
